Organism: Rhodococcus maanshanensis. Proteins placed by automatic annotation (unreviewed entries).

Sub-pathway: CDP-diacylglycerol from sn-glycerol 3-phosphate
Step 3 of 3: phosphatidate cytidylyltransferase (EC 2.7.7.41). Genes: SAMN05444583_101253 (A0A1H7FQ88)
  a 1,2-diacyl-sn-glycero-3-phosphate + CTP + H(+) = a CDP-1,2-diacyl-sn-glycerol + diphosphate [RHEA:16229]

Pathway: CDP-diacylglycerol biosynthesis (phospholipid metabolism) in Rhodococcus maanshanensis.
